# Glycosaminoglycan biosynthesis - chondroitin sulfate / dermatan sulfate - Phaethon lepturus (White-tailed tropicbird)
KEGG pathway plet00532
Organism: Phaethon lepturus (White-tailed tropicbird) (Eukaryotes > Animals > Birds > other Neoaves)
Derived from the reference map by orthology, which does not show that the pathway is active here.
Class: Metabolism > Glycan biosynthesis and metabolism

[Glycosaminoglycan biosynthesis, chondroitin sulfate backbone (module M00058, complete in this genome)]
Step 1: (Gal)2 (GlcA)1 (Xyl)1 (Ser)1 => (Gal)2 (GalNAc)1 (GlcA)1 (Xyl)1 (Ser)1. UDP-N-acetyl-D-galactosamine + G00157 <=> UDP + G00158 (R05929, EC 2.4.1.174). Catalysed by chondroitin sulfate N-acetylgalactosaminyltransferase 1/2: CSGALNACT2 (104621121), 104627346.
Step 2: (Gal)2 (GalNAc)1 (GlcA)1 (Xyl)1 (Ser)1 => (Gal)2 (GalNAc)1 (GlcA)2 (Xyl)1 (Ser)1. UDP-D-glucuronate + G00158 <=> UDP + G00159 (R05931, EC 2.4.1.226). Catalysed by chondroitin polymerizing factor: 104613736; chondroitin polymerizing factor 2: 104623742; chondroitin sulfate synthase: 104616257, CHSY1 (104614890).
Step 3: (Gal)2 (GalNAc)1 (GlcA)2 (Xyl)1 (Ser)1 => (Gal)2 (GalNAc)2 (GlcA)2 (Xyl)1 (Ser)1. UDP-N-acetyl-D-galactosamine + G00159 <=> UDP + G00160 (R05932, EC 2.4.1.175). Catalysed by chondroitin polymerizing factor: 104613736; chondroitin sulfate synthase: 104616257, CHSY1.

[Glycosaminoglycan biosynthesis, linkage tetrasaccharide (module M00057, partly present)]
Step 1: [Protein]-L-serine => (Xyl)1 (Ser)1. UDP-D-xylose + [Protein]-L-serine <=> UDP + G00154 (R05925, EC 2.4.2.26). Catalysed by protein xylosyltransferase: XYLT1 (104625429), XYLT2 (104621732).
Step 2: (Xyl)1 (Ser)1 => (Gal)1 (Xyl)1 (Ser)1. UDP-D-galactose + G00154 <=> UDP + G00155 (R05926, EC 2.4.1.133). Catalysed by xylosylprotein 4-beta-galactosyltransferase: B4GALT7 (104620030).
Step 3: (Gal)1 (Xyl)1 (Ser)1 => (Gal)2 (Xyl)1 (Ser)1. UDP-D-galactose + G00155 <=> UDP + G00156 (R05927, EC 2.4.1.134). Catalysed by galactosylxylosylprotein 3-beta-galactosyltransferase: B3GALT6 (104620975).
Step 4: (Gal)2 (Xyl)1 (Ser)1 => (Gal)2 (GlcA)1 (Xyl)1 (Ser)1. Reaction R05928. No gene is listed for this step.

[Further reactions]
- Chondroitin <=> Dermatan (R04104, EC 5.1.3.19). Catalysed by chondroitin-glucuronate 5-epimerase: DSE (104620008), DSEL (104622999).

[Other genes on the map]
- CHST11 (104622296): carbohydrate sulfotransferase 11 [K01017; EC 2.8.2.5]
- CHST12 (104615989): carbohydrate sulfotransferase 12 [K04742; EC 2.8.2.5]
- 104615885: carbohydrate sulfotransferase 11-like [K07779; EC 2.8.2.5]
- CHST15 (104622666): LOW QUALITY PROTEIN: carbohydrate sulfotransferase 15 [K08106; EC 2.8.2.33]
- CHST14 (104621112): LOW QUALITY PROTEIN: carbohydrate sulfotransferase 14 [K08105; EC 2.8.2.35]

[Modules complete in this genome]
- Glycosaminoglycan biosynthesis, chondroitin sulfate backbone (M00058)
